Organism: Vibrio sagamiensis NBRC 104589. Proteins placed by automatic annotation (unreviewed entries).

Sub-pathway: lipid IV(A) from (3R)-3-hydroxytetradecanoyl-[acyl-carrier-protein] and UDP-N-acetyl-alpha-D-glucosamine
Step 1 of 6: acyl-[acyl-carrier-protein]--UDP-N-acetylglucosamine O-acyltransferase (EC 2.3.1.129). Genes: lpxA (VSA01S_01930, A0A511Q9V8)
  a (3R)-hydroxyacyl-[ACP] + UDP-N-acetyl-alpha-D-glucosamine = a UDP-3-O-[(3R)-3-hydroxyacyl]-N-acetyl-alpha-D-glucosamine + holo-[ACP] [RHEA:67812]
Step 2 of 6: UDP-3-O-acyl-N-acetylglucosamine deacetylase (EC 3.5.1.108). Genes: lpxC (VSA01S_03290, A0A511QAD1)
  a UDP-3-O-[(3R)-3-hydroxyacyl]-N-acetyl-alpha-D-glucosamine + H2O = a UDP-3-O-[(3R)-3-hydroxyacyl]-alpha-D-glucosamine + acetate [RHEA:67816]
Step 4 of 6: UDP-2,3-diacylglucosamine diphosphatase (EC 3.6.1.54). Genes: lpxH (VSA01S_30860, A0A511QI32)
  UDP-2-N,3-O-bis[(3R)-3-hydroxytetradecanoyl]-alpha-D-glucosamine + H2O = 2-N,3-O-bis[(3R)-3-hydroxytetradecanoyl]-alpha-D-glucosaminyl 1-phosphate + UMP + 2 H(+) [RHEA:25213]
Step 6 of 6: tetraacyldisaccharide 4'-kinase (EC 2.7.1.130). Genes: lpxK (VSA01S_09930, A0A511QC56)
  a lipid A disaccharide + ATP = a lipid IVA + ADP + H(+) [RHEA:67840]

Pathway: lipid IV(A) biosynthesis (glycolipid biosynthesis) in Vibrio sagamiensis NBRC 104589.
